L-proline degradation into L-glutamate in Streptosporangium minutum

Class: Amino-acid degradation. Proteins placed by automatic annotation (unreviewed entries).

Sub-pathway: L-glutamate from L-proline
Step 1 of 2: proline dehydrogenase (EC 1.5.5.2). Genes: CA984_23245 (A0A243RJF0)
  L-proline + a quinone = (S)-1-pyrroline-5-carboxylate + a quinol + H(+) [RHEA:23784]
Step 2 of 2: L-glutamate gamma-semialdehyde dehydrogenase (EC 1.2.1.88). Genes: CA984_23250 (A0A243RHL7)
  L-glutamate 5-semialdehyde + NAD(+) + H2O = L-glutamate + NADH + 2 H(+) [RHEA:30235]
